A KEGG organism pathway
Organism: Burkholderia diffusa (Prokaryotes > Bacteria > Betaproteobacteria > Burkholderia)
Genes are placed on KEGG's reference pathway by orthology. The organism may not use every step.

[Reaction sequence 1]
1. Chorismate <=> 4-Hydroxybenzoate. 4-Hydroxybenzoate + Pyruvate <=> Chorismate (R01302, EC 4.1.3.40). Catalysed by chorismate lyase: WI26_11380; chorismate lyase / 3-hydroxybenzoate synthase: WI26_13300.
2. 4-Hydroxybenzoate + all-trans-Polyprenyl diphosphate => 4-Hydroxy-3-polyprenylbenzoate. all-trans-Polyprenyl diphosphate + 4-Hydroxybenzoate <=> 4-Hydroxy-3-polyprenylbenzoate + Diphosphate (R05000, EC 2.5.1.39). Catalysed by 4-hydroxybenzoate polyprenyltransferase: WI26_03125.
3. 4-Hydroxy-3-polyprenylbenzoate => 2-Polyprenylphenol. 2-Polyprenylphenol + CO2 <=> 4-Hydroxy-3-polyprenylbenzoate (R04985, EC 4.1.1.98). Catalysed by 4-hydroxy-3-polyprenylbenzoate decarboxylase: WI26_04215; flavin prenyltransferase: WI26_02060.
4. 2-Polyprenylphenol => 2-Polyprenyl-6-hydroxyphenol. 2-Polyprenylphenol + NADPH + H+ + Oxygen <=> 2-Polyprenyl-6-hydroxyphenol + NADP+ + H2O (R08768, EC 1.14.13.240). Catalysed by 2-polyprenylphenol 6-hydroxylase: WI26_02145.
5. 2-Polyprenyl-6-hydroxyphenol => 2-Polyprenyl-6-methoxyphenol. 2-Polyprenyl-6-hydroxyphenol + S-Adenosyl-L-methionine <=> 2-Polyprenyl-6-methoxyphenol + S-Adenosyl-L-homocysteine (R08769, EC 2.1.1.222). Catalysed by 2-polyprenyl-6-hydroxyphenyl methylase / 3-demethylubiquinone-9 3-methyltransferase: WI26_04685.
6. 2-Polyprenyl-6-methoxyphenol => 2-Methoxy-6-all-trans-polyprenyl-1,4-benzoquinol. 2-Polyprenyl-6-methoxyphenol + Oxygen <=> 2-Methoxy-6-all-trans-polyprenyl-1,4-benzoquinol + H2O (R12658, EC 1.14.13.-). Catalysed by 2-octaprenyl-6-methoxyphenol hydroxylase: WI26_02975.
7. 2-Methoxy-6-all-trans-polyprenyl-1,4-benzoquinol => 5-Methoxy-2-methyl-3-(all-trans-polyprenyl)benzene-1,4-diol. S-Adenosyl-L-methionine + 2-Methoxy-6-all-trans-polyprenyl-1,4-benzoquinol <=> S-Adenosyl-L-homocysteine + 5-Methoxy-2-methyl-3-(all-trans-polyprenyl)benzene-1,4-diol (R09737, EC 2.1.1.201). Catalysed by demethylmenaquinone methyltransferase / 2-methoxy-6-polyprenyl-1,4-benzoquinol methylase: WI26_13175.
8. 5-Methoxy-2-methyl-3-(all-trans-polyprenyl)benzene-1,4-diol => 3-Demethylubiquinol. 5-Methoxy-2-methyl-3-(all-trans-polyprenyl)benzene-1,4-diol + Reduced acceptor + Oxygen <=> 3-Demethylubiquinol + Acceptor + H2O (R12067, EC 1.14.99.60). Catalysed by 3-demethoxyubiquinol 3-hydroxylase: WI26_02290.
9. 3-Demethylubiquinol => Ubiquinol. S-Adenosyl-L-methionine + 3-Demethylubiquinol <=> S-Adenosyl-L-homocysteine + Ubiquinol (R12657, EC 2.1.1.64). Catalysed by 2-polyprenyl-6-hydroxyphenyl methylase / 3-demethylubiquinone-9 3-methyltransferase: WI26_04685.

[Further reactions]
* Demethylmenaquinol => Menaquinol. Demethylmenaquinol + S-Adenosyl-L-methionine <=> Menaquinol + S-Adenosyl-L-homocysteine (R09736, EC 2.1.1.163). Catalysed by demethylmenaquinone methyltransferase / 2-methoxy-6-polyprenyl-1,4-benzoquinol methylase: WI26_13175.
* Phylloquinone => Phylloquinol. Phylloquinone + NADH + H+ <=> Phylloquinol + NAD+ (R03816, EC 1.6.5.2). Catalysed by NAD(P)H dehydrogenase (quinone): WI26_17620; NAD(P)H dehydrogenase (quinone): WI26_01145, WI26_06575, WI26_29740, WI26_07050, WI26_29245; NAD(P)H dehydrogenase (quinone): WI26_15905.
* Links 2-Polyprenyl-3-methyl-6-methoxy-1,4-benzoquinone and 2-Polyprenyl-3-methyl-5-hydroxy-6-methoxy-1,4-benzoquinone. 2-Polyprenyl-3-methyl-6-methoxy-1,4-benzoquinone + Reduced acceptor + Oxygen <=> 2-Polyprenyl-3-methyl-5-hydroxy-6-methoxy-1,4-benzoquinone + Acceptor + H2O (R08775, EC 1.14.13.-). Catalysed by 3-demethoxyubiquinol 3-hydroxylase: WI26_02290.
* Menaquinone => Menaquinol. Menaquinone + H+ + NADH <=> Menaquinol + NAD+ (R02964, EC 1.6.5.2). Catalysed by NAD(P)H dehydrogenase (quinone): WI26_17620; NAD(P)H dehydrogenase (quinone): WI26_01145, WI26_06575, WI26_29740, WI26_07050, WI26_29245; NAD(P)H dehydrogenase (quinone): WI26_15905.
* 3-(4-Hydroxyphenyl)pyruvate => Homogentisate. 3-(4-Hydroxyphenyl)pyruvate + Oxygen <=> Homogentisate + CO2 (R02521, EC 1.13.11.27). Catalysed by 4-hydroxyphenylpyruvate dioxygenase: WI26_01175, WI26_20535.
* 2-Polyprenyl-6-methoxyphenol + Oxygen <=> 2-Polyprenyl-6-methoxy-1,4-benzoquinone + H2O (R08773, EC 1.14.13.-). Catalysed by 2-octaprenyl-6-methoxyphenol hydroxylase: WI26_02975.
* 2-Polyprenyl-6-methoxy-1,4-benzoquinone + S-Adenosyl-L-methionine <=> 2-Polyprenyl-3-methyl-6-methoxy-1,4-benzoquinone + S-Adenosyl-L-homocysteine (R08774). Catalysed by demethylmenaquinone methyltransferase / 2-methoxy-6-polyprenyl-1,4-benzoquinol methylase: WI26_13175.

The pathway described above: Ubiquinone and other terpenoid-quinone biosynthesis - Burkholderia diffusa
KEGG pathway bdf00130
Class: Metabolism > Metabolism of cofactors and vitamins

[Modules complete in this genome]
* Ubiquinone biosynthesis, prokaryotes, chorismate (+ polyprenyl-PP) => ubiquinol (M00117)
